# Pentose and glucuronate interconversions - Oncorhynchus gorbuscha (pink salmon)
KEGG pathway ogo00040
Organism: Oncorhynchus gorbuscha (pink salmon) (Eukaryotes > Animals > Fishes > other Teleostei)
Genes are placed on KEGG's reference pathway by orthology. The organism may not use every step.
Class: Metabolism > Carbohydrate metabolism

Glucuronate pathway (uronate pathway) (module M00014, complete in this genome):
1. UDP-glucose <=> UDP-glucuronate. UDP-glucose + H2O + 2 NAD+ <=> UDP-glucuronate + 2 NADH + 2 H+ (R00286, EC 1.1.1.22). Catalysed by UDPglucose 6-dehydrogenase: 123993573, 124007053, 124022908.
2. UDP-glucuronate <=> beta-D-Glucuronoside. UDP-glucuronate + ROH <=> UDP + beta-D-Glucuronoside (R01383, EC 2.4.1.17). Catalysed by glucuronosyltransferase: 123998832, 123999467, ugt5g2 (124007241), 124008565, 124013947, 124015489, 124015499, 124032031, 124033802, 124033803, 124034461, 124034462, 124035066, 124035781, 124039804, 124042213, 124042779, 124044094, 124045798, 124048443.
3. beta-D-Glucuronoside => D-Glucuronate. H2O + beta-D-Glucuronoside <=> D-Glucuronate + Alcohol (R01478, EC 3.2.1.31). Catalysed by beta-glucuronidase: 123999507, 124014924; klotho: kl (124015405).
4. D-Glucuronate <=> L-Gulonate. L-Gulonate + NADP+ <=> D-Glucuronate + NADPH + H+ (R01481, EC 1.1.1.2). Catalysed by alcohol dehydrogenase (NADP+): 123997188, akr1a1a (124036408), 124038048.
5. L-Gulonate <=> 3-Dehydro-L-gulonate. L-Gulonate + NAD+ <=> 3-Dehydro-L-gulonate + NADH + H+ (R02640, EC 1.1.1.45). Catalysed by L-gulonate 3-dehydrogenase: cryl1 (124044093).
6. 3-Dehydro-L-gulonate <=> L-Xylulose. Reaction R01905. No gene is listed for this step.
7. L-Xylulose <=> Xylitol. Xylitol + NADP+ <=> L-Xylulose + NADPH + H+ (R01904, EC 1.1.1.10). Catalysed by L-xylulose reductase: dcxr (124040217).
8. Xylitol <=> D-Xylulose. Xylitol + NAD+ <=> D-Xylulose + NADH + H+ (R01896, EC 1.1.1.14). Catalysed by L-iditol 2-dehydrogenase: sord (124033137), 124035802.
9. D-Xylulose <=> D-Xylulose 5-phosphate. ATP + D-Xylulose <=> ADP + D-Xylulose 5-phosphate (R01639, EC 2.7.1.17). Catalysed by xylulokinase: xylb (124039613).

Further reactions:
  D-Glucose 1-phosphate => UDP-glucose. UTP + D-Glucose 1-phosphate <=> Diphosphate + UDP-glucose (R00289, EC 2.7.7.9). Catalysed by UTP--glucose-1-phosphate uridylyltransferase: 124002469, 124016376, 124020080.
  D-Glucuronate <=> D-Glucuronate 1-phosphate. ATP + D-Glucuronate <=> ADP + D-Glucuronate 1-phosphate (R01476, EC 2.7.1.43). Catalysed by glucuronokinase: 124004789.
  Xylitol <=> D-Xylose. Xylitol + NADP+ <=> D-Xylose + NADPH + H+ (R01431, EC 1.1.1.21). Catalysed by aldehyde reductase: 123994668.
  D-Xylose => D-Xylonolactone. D-Xylose + NADP+ <=> D-Xylonolactone + NADPH + H+ (R01430, EC 1.1.1.179). Catalysed by dihydrodiol dehydrogenase / D-xylose 1-dehydrogenase (NADP): 124033798, 124042941.
  D-Xylose <=> D-Xylulose (R01432, EC 5.3.1.5). Catalysed by xylose isomerase: 123997900.
  D-Ribulose 5-phosphate <=> D-Xylulose 5-phosphate (R01529, EC 5.1.3.1). Catalysed by ribulose-phosphate 3-epimerase: rpe (124042976), 124045881.
  D-Ribulose <=> D-Ribulose 5-phosphate. ATP + D-Ribulose <=> ADP + D-Ribulose 5-phosphate (R01526, EC 2.7.1.47). Catalysed by D-ribulokinase: fggy (124009567).
  L-Arabitol <=> L-Arabinose. L-Arabitol + NAD+ <=> L-Arabinose + NADH + H+ (R01758, EC 1.1.1.21). Catalysed by aldehyde reductase: 123994668.
  L-Arabitol <=> L-Arabinose. L-Arabitol + NADP+ <=> L-Arabinose + NADPH + H+ (R01759, EC 1.1.1.21). Catalysed by aldehyde reductase: 123994668.
  D-Ribitol 5-phosphate <=> CDP-ribitol. CTP + D-Ribitol 5-phosphate <=> Diphosphate + CDP-ribitol (R02921, EC 2.7.7.40). Catalysed by D-ribitol-5-phosphate cytidylyltransferase: 123997666.

Compounds on the reference map, across all species:
Pyruvate; 2-Oxoglutarate; UDP-glucose; D-Glucose 1-phosphate; Glycerone phosphate; Glycerol; UDP-glucuronate; D-Xylose; D-Glucuronate; D-Ribulose 5-phosphate; 2-Dehydro-3-deoxy-D-gluconate; D-Arabinose; D-Xylulose 5-phosphate; L-Arabinose; Glycolaldehyde; D-Ribulose; D-Xylulose; L-Xylulose; D-Galacturonate; Xylitol; 2,5-Dioxopentanoate; Pectate; Ribitol; D-Lyxose; D-Xylonate; L-Ribulose; D-Mannonate; L-Arabitol; D-Tagaturonate; 3-Dehydro-L-gulonate; Pectin; CDP-ribitol; L-Gulonate; D-Altronate; D-Fructuronate; D-Ribitol 5-phosphate; L-Ribulose 5-phosphate; L-Lyxose; D-Arabitol; D-Xylonolactone; Digalacturonate; L-Glyceraldehyde; D-Xylono-1,4-lactone; beta-D-Glucuronoside; L-Xylulose 5-phosphate; 2-Dehydro-3-deoxy-D-xylonate; 5-Dehydro-4-deoxy-D-glucuronate; (4S)-4,6-Dihydroxy-2,5-dioxohexanoate; (4R,5S)-4,5,6-Trihydroxy-2,3-dioxohexanoate; D-Glucuronate 1-phosphate; L-Xylonate; L-Lyxonate; 4-(4-Deoxy-alpha-D-gluc-4-enuronosyl)-D-galacturonate; L-Xylulose 1-phosphate; 3-Dehydro-L-gulonate 6-phosphate; L-Galactonate; 2-Dehydro-3-deoxy-L-galactonate; D-Ribulose 1-phosphate; 4-Deoxy-L-threo-hex-4-enopyranuronate

Modules complete in this genome:
  Glucuronate pathway (uronate pathway) (M00014)

Related pathways:
  Glycolysis / Gluconeogenesis; Citrate cycle (TCA cycle); Pentose phosphate pathway; Galactose metabolism; Ascorbate and aldarate metabolism; Amino sugar and nucleotide sugar metabolism; Glycerolipid metabolism; Inositol phosphate metabolism; Riboflavin metabolism
